Transferases: glycosyltransferases (EC 2.4) in the metabolic network seed_Seed160488_1 of Pseudomonas putida (strain ATCC 47054 / DSM 6125 / CFBP 8728 / NCIMB 11950 / KT2440)

- RXN0-5118.c (rxn08710): ADP-L-glycero-beta-D-manno-heptose + alpha-Kdo-(2->4)-alpha-Kdo-(2->6)-lipid A (E. coli) <=> ADP + H(+) + L-alpha-D-Hep-(1->5)-[alpha-Kdo-(2->4)]-alpha-Kdo-(2->6)-lipid A (E. coli) [cytoplasm]. Genes: peg.339. EC 2.4.99.23
- Nicotinate-nucleotide:dimethylbenzimidazole phospho-D-ribosyltransferase (rxn02897): nicotinate beta-D-ribonucleotide + 5,6-dimethylbenzimidazole <=> alpha-ribazole 5'-phosphate + H(+) + nicotinate [cytoplasm]. Genes: peg.1666. EC 2.4.2.21
- inosine:phosphate alpha-D-ribosyltransferase (rxn01358): alpha-D-ribose 1-phosphate + hypoxanthine <=> inosine + phosphate [cytoplasm]. Genes: peg.5089. EC 2.4.2.1, 2.4.2.28
- Adenosine:phosphate alpha-D-ribosyltransferase (rxn01138): alpha-D-ribose 1-phosphate + adenine <=> adenosine + phosphate [cytoplasm]. Genes: peg.5089. EC 2.4.2.1, 2.4.2.28
- glycogen synthase (ADPGlc) (rxn08615): ADP + Glycogen <=> ADP-alpha-D-glucose + glycogen(n-1) [cytoplasm]. Genes: peg.4006. EC 2.4.1.21
- GMP:diphosphate 5-phospho-alpha-D-ribosyltransferase (rxn00915): 5-phospho-alpha-D-ribose 1-diphosphate + guanine => GMP + diphosphate [cytoplasm]. Genes: peg.738. EC 2.4.2.8, 2.4.2.22
- IMP:diphosphate phospho-D-ribosyltransferase (rxn00836): 5-phospho-alpha-D-ribose 1-diphosphate + hypoxanthine => IMP + diphosphate [cytoplasm]. Genes: peg.738. EC 2.4.2.8
- UDP-2,3-bis(3-hydroxytetradecanoyl)glucosamine:2,3-bis-(3-hydroxytetradecanoyl)-alpha-D-glucosaminyl-1-phosphate 2,3-bis(3-hydroxytetradecanoyl)-glucosaminyltransferase (rxn03159): UDP + lipid A disaccharide (E. coli) + H(+) <=> UDP-2-N,3-O-bis[(3R)-3-hydroxytetradecanoyl]-alpha-D-glucosamine + 2-N,3-O-bis[(3R)-3-hydroxytetradecanoyl]-alpha-D-glucosaminyl 1-phosphate [cytoplasm]. Genes: peg.1591. EC 2.4.1.182
- Deoxyadenosine:orthophosphate ribosyltransferase (rxn01859): 2-deoxy-alpha-D-ribose 1-phosphate + adenine <=> 2'-deoxyadenosine + phosphate [cytoplasm]. Genes: peg.5089. EC 2.4.2.1
- guanosine:phosphate alpha-D-ribosyltransferase (rxn01548): alpha-D-ribose 1-phosphate + guanine <=> guanosine + phosphate [cytoplasm]. Genes: peg.5089. EC 2.4.2.1
- Deoxyguanosine:orthophosphate ribosyltransferase (rxn01446): 2-deoxy-alpha-D-ribose 1-phosphate + guanine <=> 2'-deoxyguanosine + phosphate [cytoplasm]. Genes: peg.5089. EC 2.4.2.1
- Deoxyinosine:orthophosphate ribosyltransferase (rxn01985): 2-deoxy-alpha-D-ribose 1-phosphate + hypoxanthine <=> 2'-deoxyinosine + phosphate [cytoplasm]. Genes: peg.5089. EC 2.4.2.1
- 1-(5-phospho-D-ribosyl)-ATP:diphosphate phospho-alpha-D-ribosyl-transferase (rxn00789): 5-phospho-alpha-D-ribose 1-diphosphate + ATP => diphosphate + 1-(5-phospho-beta-D-ribosyl)-ATP [cytoplasm]. Genes: peg.4823 and peg.956. EC 2.4.2.17
- 5-phosphoribosylamine:diphosphate phospho-alpha-D-ribosyltransferase (glutamate-amidating) (rxn00790): 5-phospho-alpha-D-ribose 1-diphosphate + L-glutamine + H2O => diphosphate + 5-phospho-beta-D-ribosylamine + L-glutamate [cytoplasm]. Genes: peg.1980. EC 2.4.2.14
- Nicotinate D-ribonucleotide:diphosphate phosphoribosyltransferase (rxn01265): nicotinate beta-D-ribonucleotide + diphosphate <=> 5-phospho-alpha-D-ribose 1-diphosphate + H(+) + nicotinate [cytoplasm]. Genes: peg.4803. EC 2.4.2.11
- Nicotinate-nucleotide:pyrophosphate phosphoribosyltransferase (carboxylating) (rxn02402): 5-phospho-alpha-D-ribose 1-diphosphate + 2 H(+) + quinolinate => nicotinate beta-D-ribonucleotide + diphosphate + CO2 [cytoplasm]. Genes: peg.778. EC 2.4.2.19
- Nicotinate D-ribonucleoside:orthophosphate ribosyltransferase (rxn01647): beta-D-ribosylnicotinate + phosphate <=> alpha-D-ribose 1-phosphate + H(+) + nicotinate [cytoplasm]. Genes: peg.5089. EC 2.4.2.1
- Orotidine-5'-phosphate:diphosphate phospho-alpha-D-ribosyl-transferase (rxn01362): 5-phospho-alpha-D-ribose 1-diphosphate + orotate => orotidine 5'-phosphate + diphosphate [cytoplasm]. Genes: peg.5222. EC 2.4.2.10
- N-Ribosylnicotinamide:orthophosphate ribosyltransferase (rxn01646): beta-nicotinamide D-riboside + phosphate <=> alpha-D-ribose 1-phosphate + H(+) + nicotinamide [cytoplasm]. Genes: peg.5089. EC 2.4.2.1
- Xanthosine:orthophosphate ribosyltransferase (rxn01649): alpha-D-ribose 1-phosphate + xanthine <=> xanthosine + phosphate [cytoplasm]. Genes: peg.5089. EC 2.4.2.1
- XMP:pyrophosphate phosphoribosyltransferase (rxn01544): 5-phospho-alpha-D-ribose 1-diphosphate + xanthine => XMP + diphosphate [cytoplasm]. Genes: peg.738 or peg.5196. EC 2.4.2.22
- AMP:diphosphate phospho-D-ribosyltransferase (rxn00139): 5-phospho-alpha-D-ribose 1-diphosphate + adenine => diphosphate + AMP [cytoplasm]. Genes: peg.4212. EC 2.4.2.7
- N-(5-Phospho-D-ribosyl)anthranilate:pyrophosphate phosphoribosyl-transferase (rxn00791): 5-phospho-alpha-D-ribose 1-diphosphate + anthranilate => diphosphate + N-(5-phospho-beta-D-ribosyl)anthranilate [cytoplasm]. Genes: peg.417. EC 2.4.2.18
- CMP-3-deoxy-D-manno-oct-2-ulosonate:lipid IVA 3-deoxy-D-manno-oct-2-ulosonate transferase (rxn03182): alpha-Kdo-(2->6)-lipid IVA (E. coli) + CMP + H(+) <=> CMP-3-deoxy-beta-D-manno-octulosonate + lipid IVA (E. coli) [cytoplasm]. Genes: peg.4861. EC 2.4.99.12
- CMP-3-deoxy-D-manno-oct-2-ulosonate:(KDO)-lipid IVA 3-deoxy-D-manno-oct-2-ulosonate transferase (rxn03439): alpha-Kdo-(2->6)-lipid IVA (E. coli) + CMP-3-deoxy-beta-D-manno-octulosonate <=> CMP + alpha-Kdo-(2->4)-alpha-Kdo-(2->6)-lipid IVA (E. coli) + H(+) [cytoplasm]. Genes: peg.4861. EC 2.4.99.13
- thymidine:phosphate deoxy-alpha-D-ribosyltransferase (rxn01146): 2-deoxy-alpha-D-ribose 1-phosphate + Thymine <=> thymidine + phosphate [cytoplasm]. Genes: peg.779. EC 2.4.2.2, 2.4.2.4
- UDP-N-acetyl-D-glucosamine:N-acetyl-alpha-D-muramyl(oyl-L-Ala-gamma-D-Glu-L-Lys-D-Ala-D-Ala)-diphosphoundecaprenol 4-beta-N-acetylglucosaminlytransferase (rxn03933): UDP + beta-D-GlcNAc-(1->4)-Mur2Ac(oyl-L-Ala-gamma-D-Glu-L-Lys-D-Ala-D-Ala)-di-trans,octa-cis-undecaprenyl diphosphate + H(+) <=> UDP-N-acetyl-alpha-D-glucosamine + Mur2Ac(oyl-L-Ala-gamma-D-Glu-L-Lys-D-Ala-D-Ala)-di-trans,octa-cis-undecaprenyl diphosphate [cytoplasm]. Genes: peg.1326. EC 2.4.1.227
- UDP-N-acetyl-D-glucosamine:undecaprenyl-diphospho-N-acetylmuramoyl-L-alanyl-gamma-D-glutamyl-meso-2,6-diaminopimeloyl-D-alanyl-D-alanine 4-beta-N-acetylglucosaminlytransferase (rxn03408): UDP + di-trans,octa-cis-undecaprenyl diphospho-[N-acetyl-alpha-D-glucosaminyl-(1->4)]-N-acetyl-alpha-D-muramoyl-L-alanyl-D-glutamyl-meso-2,6-diaminopimeloyl-D-alanyl-D-alanine + H(+) <=> UDP-N-acetyl-alpha-D-glucosamine + di-trans,octa-cis-undecaprenyl diphospho-N-acetyl-alpha-D-muramoyl-L-alanyl-D-glutamyl-meso-2,6-diaminopimeloyl-D-alanyl-D-alanine [cytoplasm]. Genes: peg.1326. EC 2.4.1.227
- Amylomaltase (maltohexaose) (rxn08129): alpha-maltoheptaose + D-glucose <=> alpha-maltohexaose + D-maltose [cytoplasm]. Genes: peg.4008. EC 2.4.1.25
- deoxyuridine:orthophosphate 2-deoxy-D-ribosyltransferase (rxn01799): 2-deoxy-alpha-D-ribose 1-phosphate + Uracil <=> 2'-deoxyuridine + phosphate [cytoplasm]. Genes: peg.5089. EC 2.4.2.1, 2.4.2.3, 2.4.2.4
- Amylomaltase (maltotriose) (rxn08126): D-glucose + alpha-maltotetraose <=> D-maltose + alpha-maltotriose [cytoplasm]. Genes: peg.4008. EC 2.4.1.25
- Amylomaltase (maltotetraose) (rxn08127): alpha-maltopentaose + D-glucose <=> D-maltose + alpha-maltotetraose [cytoplasm]. Genes: peg.4008. EC 2.4.1.25
- Amylomaltase (maltopentaose) (rxn08128): alpha-maltopentaose + D-maltose <=> alpha-maltohexaose + D-glucose [cytoplasm]. Genes: peg.4008. EC 2.4.1.25
- UMP:diphosphate phospho-alpha-D-ribosyltransferase (rxn00711): 5-phospho-alpha-D-ribose 1-diphosphate + Uracil => diphosphate + UMP [cytoplasm]. Genes: peg.737 or peg.4929. EC 2.4.2.9
